# Amino acid metabolism > biosynthesis > aspartate family > asparagine > L-asparaginase

Organism: Arabidopsis thaliana
Source: MapMan bin assignment (Mercator4 X4, Ensembl Plants 39)

Genes assigned to this bin (1):
- ASPGA1 (N-terminal nucleophile aminohydrolases (Ntn hydrolases) superfamily protein)

Identifier: 4.1.2.1.2
Parent bin: Amino acid metabolism > biosynthesis > aspartate family > asparagine
